# Photosynthesis > photophosphorylation > chlororespiration > NADH dehydrogenase-like (NDH) complex > subcomplex A

Organism: Allium sativum
Source: MapMan bin assignment (PLAZA 5.0)

Photosynthesis > photophosphorylation > chlororespiration > NADH dehydrogenase-like (NDH) complex > subcomplex A > component NdhH (4):
- Asa0G03808
- Asa5G04353
- Asa7G03180
- Asa7G05756

Photosynthesis > photophosphorylation > chlororespiration > NADH dehydrogenase-like (NDH) complex > subcomplex A > component NdhI (1):
Asa0G01758

Photosynthesis > photophosphorylation > chlororespiration > NADH dehydrogenase-like (NDH) complex > subcomplex A > component NdhJ (2):
Asa7G01848 Asa2G04577

Photosynthesis > photophosphorylation > chlororespiration > NADH dehydrogenase-like (NDH) complex > subcomplex A > component NdhK (9):
Asa8G06080, Asa4G03441, Asa5G01496, Asa7G00668, Asa3G04443, Asa7G06930, Asa0G02519, Asa2G02951, Asa0G01775

Photosynthesis > photophosphorylation > chlororespiration > NADH dehydrogenase-like (NDH) complex > subcomplex A > component NdhL (1):
- Asa6G05689

Photosynthesis > photophosphorylation > chlororespiration > NADH dehydrogenase-like (NDH) complex > subcomplex A > component NdhM (3):
- Asa1G00780
- Asa3G01984
- Asa4G03920

Photosynthesis > photophosphorylation > chlororespiration > NADH dehydrogenase-like (NDH) complex > subcomplex A > component NdhN (1):
- Asa7G06772

Photosynthesis > photophosphorylation > chlororespiration > NADH dehydrogenase-like (NDH) complex > subcomplex A > component NdhO (1):
- Asa8G04546

Identifier: 1.1.8.1.2
Parent bin: Photosynthesis > photophosphorylation > chlororespiration > NADH dehydrogenase-like (NDH) complex
Child terms with annotated genes: Photosynthesis > photophosphorylation > chlororespiration > NADH dehydrogenase-like (NDH) complex > subcomplex A > component NdhH (4); Photosynthesis > photophosphorylation > chlororespiration > NADH dehydrogenase-like (NDH) complex > subcomplex A > component NdhI (1); Photosynthesis > photophosphorylation > chlororespiration > NADH dehydrogenase-like (NDH) complex > subcomplex A > component NdhJ (2); Photosynthesis > photophosphorylation > chlororespiration > NADH dehydrogenase-like (NDH) complex > subcomplex A > component NdhK (9); Photosynthesis > photophosphorylation > chlororespiration > NADH dehydrogenase-like (NDH) complex > subcomplex A > component NdhL (1); Photosynthesis > photophosphorylation > chlororespiration > NADH dehydrogenase-like (NDH) complex > subcomplex A > component NdhM (3); Photosynthesis > photophosphorylation > chlororespiration > NADH dehydrogenase-like (NDH) complex > subcomplex A > component NdhN (1); Photosynthesis > photophosphorylation > chlororespiration > NADH dehydrogenase-like (NDH) complex > subcomplex A > component NdhO (1)
